472705.4 (emmamglass/ProbioticsAndWomensHealth): genome-scale metabolic model of Pantoea conspicua
File 472705.4.sbml in the GitHub repository emmamglass/ProbioticsAndWomensHealth.

The model has 1456 reactions, 1465 metabolites and 1489 genes. Metabolites by compartment: cytosol 1420, extracellular 45.
The model file names no subsystems; reactions are grouped by the subsystem or pathway that their identifiers have in BiGG, VMH, KEGG or MetaCyc, so a group may be only a fragment of its pathway.

Subsystems (reactions, genes):
- Reactions with no subsystem: 107, 211
- Purine metabolism: 98, 137
- Pyrimidine metabolism: 76, 76
- Exchange and demand reactions: 46, 0
- Fatty acid biosynthesis: 40, 28
- Cysteine and methionine metabolism: 40, 47
- Arginine and proline metabolism: 39, 66
- Transport: 37, 0
- Glycolysis / Gluconeogenesis: 34, 83
- Glycine, serine and threonine metabolism: 33, 53
- Porphyrin and chlorophyll metabolism: 30, 38
- Pentose and glucuronate interconversions: 28, 37
- Ubiquinone and other terpenoid-quinone biosynthesis: 28, 40
- Pentose phosphate pathway: 27, 63
- Glycerophospholipid metabolism: 25, 21
- Alanine, aspartate and glutamate metabolism: 24, 38
- Fructose and mannose metabolism: 22, 46
- Phenylalanine, tyrosine and tryptophan biosynthesis: 21, 41
- Amino sugar and nucleotide sugar metabolism: 21, 29
- Lipopolysaccharide biosynthesis: 20, 26
- Metabolism of xenobiotics by cytochrome P450: 20, 22
- Phenylalanine metabolism: 19, 37
- Nicotinate and nicotinamide metabolism: 19, 33
- Galactose metabolism: 19, 34
- Pyruvate metabolism: 18, 34
- Glyoxylate and dicarboxylate metabolism: 18, 35
- Fatty acid elongation: 18, 6
- Valine, leucine and isoleucine degradation: 17, 16
- Starch and sucrose metabolism: 17, 33
- Folate biosynthesis: 17, 19
- Valine, leucine and isoleucine biosynthesis: 17, 17
- Histidine metabolism: 16, 22
- Pantothenate and CoA biosynthesis: 15, 23
- Vitamin B6 metabolism: 15, 22
- One carbon pool by folate: 14, 18
- Glutathione metabolism: 13, 17
- Ascorbate and aldarate metabolism: 13, 17
- Tryptophan metabolism: 12, 14
- Terpenoid backbone biosynthesis: 12, 13
- Citrate cycle (TCA cycle): 12, 17
- Benzoate degradation: 11, 13
- Lysine biosynthesis: 11, 20
- Chlorocyclohexane and chlorobenzene degradation: 11, 10
- Riboflavin metabolism: 11, 15
- Drug metabolism - other enzymes: 11, 12
- Methane metabolism: 11, 19
- Aminobenzoate degradation: 10, 13
- Inositol phosphate metabolism: 10, 23
- Propanoate metabolism: 10, 10
- Fatty Acid Degradation: 10, 23
- Thiamine metabolism: 10, 14
- Selenocompound metabolism: 9, 33
- Sulfur metabolism: 9, 13
- Limonene and pinene degradation: 9, 11
- beta-Alanine metabolism: 9, 13
- Butanoate metabolism: 8, 8
- Carotenoid biosynthesis: 8, 3
- Streptomycin biosynthesis: 7, 29
- Glycerolipid metabolism: 7, 15
- Glucosinolate biosynthesis: 7, 3
- Biotin metabolism: 7, 10
- Chloroalkane and chloroalkene degradation: 6, 18
- Peptidoglycan biosynthesis: 6, 12
- Cyanoamino acid metabolism: 5, 8
- Nitrogen metabolism: 5, 12
- Styrene degradation: 4, 7
- Taurine and hypotaurine metabolism: 4, 6
- Geraniol degradation: 4, 5
- Drug metabolism - cytochrome P450: 4, 22
- D-Glutamine and D-glutamate metabolism: 4, 8
- Carbon fixation in photosynthetic organisms: 4, 12
- Biosynthesis of unsaturated fatty acids: 3, 12
- Tyrosine metabolism: 3, 19
- alpha-Linolenic acid metabolism: 3, 2
- Butirosin and neomycin biosynthesis: 3, 4
- Lipoic acid metabolism: 3, 2
- Phenylpropanoid biosynthesis: 3, 5
- Lysine degradation: 3, 5
- Biosynthesis of ansamycins: 3, 10
- Sphingolipid metabolism: 3, 9
- fatty acid beta-oxidation II (peroxisome): 3, 2
- Xylene degradation: 3, 2
- Monoterpenoid biosynthesis: 3, 1
- Ether lipid metabolism: 3, 2
- Nitrotoluene degradation: 3, 3
- molybdenum cofactor biosynthesis: 2, 9
- Fluorobenzoate degradation: 2, 3
- Toluene degradation: 2, 3
- Naphthalene degradation: 2, 15
- C5-Branched dibasic acid metabolism: 2, 3
- Caprolactam degradation: 2, 9
- Polycyclic aromatic hydrocarbon degradation: 2, 1
- Atrazine degradation: 2, 1
- Biosynthesis of siderophore group nonribosomal peptides: 2, 2
- D-Alanine metabolism: 2, 5
- Aminoacyl-tRNA biosynthesis: 2, 1
- Arachidonic acid metabolism: 2, 2
- Primary bile acid biosynthesis: 2, 1
- Ethylbenzene degradation: 1, 2
- Retinol metabolism: 1, 13
- cyanate degradation: 1, 7
- lactose degradation II: 1, 5
- enterobacterial common antigen biosynthesis: 1, 2
- sulfide oxidation III (persulfide dioxygenase): 1, 1
- citrate lyase activation: 1, 3
- pyruvate fermentation to acetate and lactate I: 1, 4
- glycerol degradation V: 1, 6
- Glycosphingolipid biosynthesis - ganglio series: 1, 4
- ribose phosphorylation: 1, 1
- superpathway of cytosolic glycolysis (plants), pyruvate dehydrogenase and TCA cycle: 1, 3
- Phosphonate and phosphinate metabolism: 1, 2
- Kdo transfer to lipid IVA III (Chlamydia): 1, 3
- N-Glycan biosynthesis: 1, 1
- Synthesis and degradation of ketone bodies: 1, 1
- superpathway of seleno-compound metabolism: 1, 4
- itaconate biosynthesis II: 1, 2
- superpathway of (Kdo)2-lipid A biosynthesis: 1, 1
- Steroid hormone biosynthesis: 1, 3
- Biosynthesis of type II polyketide products: 1, 1
- Carbon fixation pathways in prokaryotes: 1, 2
- unsaturated, even numbered fatty acid beta-oxidation: 1, 1
- Penicillin and cephalosporin biosynthesis: 1, 1
- beta-alanine biosynthesis II: 1, 1
- iron reduction and absorption: 1, 0
- type IV lipoteichoic acid biosynthesis (S. pneumoniae): 1, 0
- nitrate reduction I (denitrification): 1, 0
- L-lysine biosynthesis I: 1, 0

Biomass reaction Biomass Reaction: 0.4 Protein biosynthesis + 0.15 RNA transcription + 0.05 DNA replication + 0.05 Lipid + 0.2 Cofactor Pool + 20 H2O + 20 ATP => Biomass + 20 ADP + 20 Phosphate